Path2Models BMID000000141731: Pyruvate metabolism
Organism: Plasmodium berghei (strain Anka)
30 reactions and 34 genes.
The model assigns no subsystems; reactions are grouped by the KEGG pathway of their KEGG reaction, so a group may be only a fragment of its pathway. Arrows are two-way because the pipeline did not curate directions.

1. Succinate:ubiquinone oxidoreductase (MNXR35686_i), EC 1.3.5.1
   succinate(2-) + Ubiquinone <=> Ubiquinol + fumarate(2-)  (intracellular)
   Genes: PB000191_02_0 or PB300700_00_0
   KEGG R02164

2. (S)-malate hydro-lyase (fumarate-forming) (MNXR2338_i), EC 4.2.1.2
   H2O + fumarate(2-) <=> (S)-malate  (intracellular)
   Genes: PB000657_03_0 or MetaCyc_PB000657_03_0_MONOMER
   KEGG R01082

3. (S)-Malate:(acceptor) oxidoreductase (MNXR59231_i), EC 1.1.5.4, 1.1.99.16
   H(+) + FAD + (S)-malate <=> H(+) + FADH2 + oxaloacetate  (intracellular)
   Genes: PB000611_00_0
   KEGG R01257

4. ATP:oxaloacetate carboxy-lyase (transphosphorylating;phosphoenolpyruvate-forming) (MNXR4383_i), EC 4.1.1.49
   CO(2) + ADP + phosphoenolpyruvate <=> ATP + oxaloacetate  (intracellular)
   Genes: PB001070_00_0 or PB000844_03_0
   KEGG R00341

5. phosphate:oxaloacetate carboxy-lyase (adding phosphate;phosphoenolpyruvate-forming) (MNXR4381_i), EC 4.1.1.31
   H(+) + oxaloacetate + phosphate <=> CO(2) + H2O + phosphoenolpyruvate  (intracellular)
   Genes: PB000844_03_0 or PB001070_00_0
   KEGG R00345

6. pyruvate:thiamin diphosphate acetaldehydetransferase (decarboxylating) (MNXR59103_i), EC 1.2.4.1, 2.2.1.6, 4.1.1.1
   H(+) + H(+) + pyruvate + Thiamine diphosphate <=> CO(2) + 2-Hydroxyethyl-ThPP  (intracellular)
   Genes: PB000132_02_0 or PB301288_00_0 or PB000163_02_0 or PB000966_02_0 or PB001049_01_0
   KEGG R00014

7. R03270 (MNXR59470_i), EC 1.2.4.1
   H(+) + [Dihydrolipoyllysine-residue acetyltransferase] S-acetyldihydrolipoyllysine + Thiamine diphosphate <=> 2-Hydroxyethyl-ThPP + Enzyme N6-(lipoyl)lysine  (intracellular)
   Genes: PB000132_02_0 or PB301288_00_0 or PB000163_02_0 or PB000966_02_0 or PB001049_01_0
   KEGG R03270

8. enzyme N6-(dihydrolipoyl)lysine:NAD+ oxidoreductase (MNXR60456_i), EC 1.8.1.4
   H(+) + NADH(2-) + Enzyme N6-(lipoyl)lysine <=> dihydrolipoylprotein + NAD(+)  (intracellular)
   Genes: PB000966_02_0 or PB001049_01_0 or PB000860_02_0 or PB001367_02_0 or PB000202_00_0 or PB001062_02_0 or PB001239_02_0 or PB000132_02_0 or PB000163_02_0 or PB301288_00_0
   KEGG R07618

9. acetyl-CoA:enzyme N6-(dihydrolipoyl)lysine S-acetyltransferase (MNXR15075_i), EC 2.3.1.12
   dihydrolipoylprotein + acetyl-CoA(4-) <=> CoA + [Dihydrolipoyllysine-residue acetyltransferase] S-acetyldihydrolipoyllysine  (intracellular)
   Genes: PB000163_02_0 or PB000132_02_0 or PB000966_02_0 or PB001049_01_0 or PB301288_00_0
   KEGG R02569

10. Acetaldehyde:NAD+ oxidoreductase (MNXR657_i), EC 1.17.1.4, 1.2.1.18, 1.2.1.19, 1.2.1.21, 1.2.1.22, 1.2.1.24, 1.2.1.28, 1.2.1.3, 1.2.1.31, 1.2.1.32, 1.2.1.36, 1.2.1.39, 1.2.1.41, 1.2.1.46, 1.2.1.47, 1.2.1.48, 1.2.1.5, 1.2.1.69, 1.2.1.8, 1.5.1.12
   H2O + acetaldehyde + NAD(+) <=> 2 H(+) + NADH(2-) + acetate  (intracellular)
   KEGG R00710

11. ATP:acetate adenylyltransferase (MNXR56306_i), EC 6.2.1.1
   H(+) + acetate + ATP <=> diphosphate(3-) + acetyl AMP  (intracellular)
   Genes: PB000459_03_0
   KEGG R00316

12. acetyl adenylate:CoA acetyltransferase (MNXR56276_i), EC 6.2.1.1
   H(+) + AMP + acetyl-CoA(4-) <=> CoA + acetyl AMP  (intracellular)
   Genes: PB000459_03_0
   KEGG R00236

13. Acetate:CoA ligase (ADP-forming) (MNXR9724_i), EC 6.2.1.13
   CoA + acetate + ATP <=> acetyl-CoA(4-) + ADP + phosphate  (intracellular)
   Genes: PB000459_03_0
   KEGG R00229

14. Acetyl-CoA:acetyl-CoA C-acetyltransferase (MNXR341_i), EC 2.3.1.16, 2.3.1.9
   CoA + acetoacetyl-CoA(4-) <=> 2 acetyl-CoA(4-)  (intracellular)
   Genes: PB001025_03_0
   KEGG R00238

15. Acetyl-CoA:carbon-dioxide ligase (ADP-forming) (MNXR358_i), EC 6.4.1.2
   H(+) + malonyl-CoA(5-) + ADP + phosphate <=> acetyl-CoA(4-) + ATP + bicarbonate  (intracellular)
   Genes: PB000494_02_0
   KEGG R00742

16. Acetyl-CoA:formate C-acetyltransferase (MNXR4175_i), EC 1.97.1.4, 2.3.1.54
   CoA + pyruvate <=> acetyl-CoA(4-) + formate  (intracellular)
   Genes: PB000132_02_0 or PB000163_02_0 or PB000966_02_0 or PB001049_01_0 or PB301288_00_0
   KEGG R00212

17. pyruvate:ferredoxin 2-oxidoreductase (CoA-acetylating) (MNXR56605_i), EC 1.2.7.-, 1.2.7.1
   H(+) + CO(2) + reduced ferredoxin + acetyl-CoA(4-) <=> CoA + oxidized ferredoxin + pyruvate  (intracellular)
   Genes: PB000132_02_0 or PB000163_02_0 or PB000966_02_0 or PB001049_01_0 or PB301288_00_0
   KEGG R01196

18. ATP:pyruvate 2-O-phosphotransferase (MNXR4545_i), EC 2.7.1.40
   pyruvate + ATP <=> H(+) + ADP + phosphoenolpyruvate  (intracellular)
   Genes: PB000521_02_0 or PB001106_00_0 or PB000066_02_0 or MetaCyc_PB000521_02_0_MONOMER or MetaCyc_PB001106_00_0_MONOMER
   KEGG R00200

19. NTP:pyruvate O2-phosphotransferase (MNXR15015_i), EC 2.7.1.40
   pyruvate + ribonucleoside triphosphate <=> ribonucleoside diphosphate + phosphoenolpyruvate  (intracellular)
   Genes: PB000521_02_0 or PB001106_00_0
   KEGG R02320

20. GTP:oxaloacetate carboxy-lyase (adding GTP;phosphoenolpyruvate-forming) (MNXR55831_i), EC 4.1.1.32
   H(+) + oxaloacetate + GTP <=> CO(2) + GDP(2-) + phosphoenolpyruvate  (intracellular)
   Genes: PB000844_03_0 or PB001070_00_0
   KEGG R00431

21. ITP:oxaloacetate carboxy-lyase (adding ITP; phosphoenolpyruvate-forming) (MNXR57656_i), EC 4.1.1.32, 4.1.1.49
   H(+) + CO(2) + phosphoenolpyruvate + IDP <=> ITP(3-) + oxaloacetate  (intracellular)
   Genes: PB000844_03_0 or PB001070_00_0
   KEGG R00726

22. (S)-malate:NAD+ oxidoreductase (MNXR3464_i), EC 1.1.1.299, 1.1.1.37, 1.1.1.38
   H(+) + NADH(2-) + oxaloacetate <=> NAD(+) + (S)-malate  (intracellular)
   Genes: MetaCyc_PB000185_00_0_MONOMER
   KEGG R00342

23. acetaldehyde:NAD+ oxidoreductase (CoA-acetylating) (MNXR353_i), EC 1.2.1.10
   H(+) + NADH(2-) + acetyl-CoA(4-) <=> CoA + acetaldehyde + NAD(+)  (intracellular)
   KEGG R00228

24. (S)-Lactate:NAD+ oxidoreductase (MNXR3215_i), EC 1.1.1.27
   H(+) + NADH(2-) + pyruvate <=> (S)-lactate + NAD(+)  (intracellular)
   Genes: MetaCyc_PB000185_00_0_MONOMER
   KEGG R00703

25. (R)-Lactate:NAD+ oxidoreductase (MNXR3212_i), EC 1.1.1.28
   H(+) + NADH(2-) + pyruvate <=> (R)-lactate + NAD(+)  (intracellular)
   KEGG R00704

26. (R)-S-Lactoylglutathione hydrolase (MNXR2772_i), EC 3.1.2.6
   H(+) + (R)-lactate + glutathione <=> (R)-S-lactoylglutathionate(1-) + H2O  (intracellular)
   Genes: PB001635_02_0 or MetaCyc_PB001635_02_0_MONOMER
   KEGG R01736

27. (R)-S-Lactoylglutathione methylglyoxal-lyase (isomerizing) (MNXR3231_i), EC 4.4.1.5
   methylglyoxal + glutathione <=> (R)-S-lactoylglutathionate(1-)  (intracellular)
   Genes: PB000003_03_0 or PB000398_03_0 or PB000438_03_0 or PB300752_00_0 or MetaCyc_PB000003_03_0_MONOMER or MetaCyc_PB300752_00_0_MONOMER
   KEGG R02530

28. ATP:pyruvate,water phosphotransferase (MNXR4414_i), EC 2.7.9.2
   H2O + pyruvate + ATP <=> 2 H(+) + AMP + phosphoenolpyruvate + phosphate  (intracellular)
   Genes: PB000521_02_0 or PB001106_00_0
   KEGG R00199

29. acetyl-CoA:phosphate acetyltransferase (MNXR4502_i), EC 2.3.1.8
   CoA + acetyl phosphate(2-) <=> acetyl-CoA(4-) + phosphate  (intracellular)
   KEGG R00230

30. ATP:acetate phosphotransferase (MNXR390_i), EC 2.7.2.1, 2.7.2.15
   acetyl phosphate(2-) + ADP <=> acetate + ATP  (intracellular)
   KEGG R00315